Methionine and cysteine metabolism in Escherichia coli ERR2221227
Subsystem of AGORA2 Escherichia coli ERR2221227, a genome-scale metabolic model of Escherichia coli ERR2221227, version 2.01. It holds 19 reactions and 18 genes.

- 5 Methyltetrahydropteroyltri L glutamate + S-Adenosyl-L-homocysteine + H+ <=> S-Adenosyl-L-methionine + Tetrahydropteroyltri L glutamate in the cytosol. Methyltransferase (EC 2.1.1.-), encoded by ERR2221227.contigs.RAST.CDS.3682.
- S-Adenosyl-L-homocysteine + H2O <=> Adenine + S-Ribosyl-L-homocysteine in the cytosol. S-adenosylhomocysteine nucleosidase reversible (EC 3.2.2.9), encoded by ERR2221227.contigs.RAST.CDS.3046 and ERR2221227.contigs.RAST.CDS.3046.
- S-Ribosyl-L-homocysteine => 4,5-dihydroxy-2,3-pentanedione + L-homocysteine in the cytosol. S-ribosylhomocysteine cleavage enzyme (EC 4.4.1.21), encoded by ERR2221227.contigs.RAST.CDS.518.
- 5-Methyltetrahydrofolate + L-homocysteine <=> H+ + L-methionine + 5,6,7,8-Tetrahydrofolate in the cytosol. 5-MethyltetrahydrofolateL-homocysteine S-methyltransferase (EC 2.1.1.13), encoded by ERR2221227.contigs.RAST.CDS.1181.
- ATP + H2O + L-methionine => S-Adenosyl-L-methionine + phosphate + Diphosphate in the cytosol. Methionine Adenosyltransferase (EC 2.5.1.6), encoded by ERR2221227.contigs.RAST.CDS.3487 or ERR2221227.contigs.RAST.CDS.3488.
- L-Methionine Sulfoxide + Reduced thioredoxin <=> H2O + L-methionine + Oxidized thioredoxin in the cytosol. L-methionine-S-oxide reductase, reversible (EC 1.8.4.13, 1.8.4.14), encoded by ERR2221227.contigs.RAST.CDS.2028.
- O-Acetyl-L-serine + Reduced thioredoxin + thiosulfate(2-) <=> Acetate + L-cysteine + H+ + Sulfite + Oxidized thioredoxin in the cytosol. cysteine synthase (Thiosulfate) (EC 2.5.1.47), encoded by ERR2221227.contigs.RAST.CDS.1706.
- L-cysteine + H2O => Hydrogen sulfide + Ammonium + Pyruvate in the cytosol. Cysteine Desulfhydrase (EC 4.4.1.1), encoded by ERR2221227.contigs.RAST.CDS.1488.
- O-Acetyl-L-serine + Hydrogen sulfide => Acetate + L-cysteine + H+ in the cytosol. cysteine synthase (EC 2.5.1.47), encoded by ERR2221227.contigs.RAST.CDS.1706 or ERR2221227.contigs.RAST.CDS.1700.
- O-Acetyl-L-homoserine + L-cysteine => Acetate + L-cystathionine + H+ in the cytosol. O-Acetyl-L-homoserine succinate-lyase (adding cysteine) (EC 2.5.1.48), encoded by ERR2221227.contigs.RAST.CDS.1380.
- L-cystathionine + H2O => L-homocysteine + Ammonium + Pyruvate in the cytosol. cystathionine b-lyase (EC 4.4.1.8), encoded by ERR2221227.contigs.RAST.CDS.1488.
- 5 Methyltetrahydropteroyltri L glutamate + L-homocysteine => L-methionine + Tetrahydropteroyltri L glutamate in the cytosol. 5 methyltetrahydropteroyltriglutamate homocysteine S methyltransferase (EC 2.1.1.14), encoded by ERR2221227.contigs.RAST.CDS.3682.
- L-cysteine + O-Succinyl-L-homoserine <=> L-cystathionine + H+ + Succinate in the cytosol. O-succinylhomoserine lyase reversible (EC 4.2.99.9), encoded by ERR2221227.contigs.RAST.CDS.1380.
- H2O + O-Succinyl-L-homoserine <=> 2-Oxobutanoate + H+ + Ammonium + Succinate in the cytosol. O-succinylhomoserine lyase (elimination), reversible (EC 4.2.99.9), encoded by ERR2221227.contigs.RAST.CDS.1380.
- L-homoserine + Succinyl-CoA => CoA + O-Succinyl-L-homoserine in the cytosol. homoserine O-succinyltransferase (EC 2.3.1.46), encoded by ERR2221227.contigs.RAST.CDS.1175.
- Phosphoadenosine phosphosulfate + Reduced thioredoxin => 2 H+ + adenosine 3,5-bismonophosphate(4-) + Sulfite + Oxidized thioredoxin in the cytosol. RE3009C, encoded by unknown gene and ERR2221227.contigs.RAST.CDS.752.
- Acetyl-CoA + L-serine => O-Acetyl-L-serine + CoA in the cytosol. Serine acetyltransferase (EC 2.3.1.30), encoded by ERR2221227.contigs.RAST.CDS.4471.
- 2-keto-4-methylthiobutyrate + L-glutamate => 2-Oxoglutarate + L-methionine in the cytosol. 2-keto-4-methylthiobutyrate transamination (EC 2.6.1.5, 2.6.1.57), encoded by ERR2221227.contigs.RAST.CDS.2568.
- L-serine => Ammonium + Pyruvate in the cytosol. L-Serine Ammonia-Lyase Ec:4.3.1.17, encoded by (ERR2221227.contigs.RAST.CDS.705 or ERR2221227.contigs.RAST.CDS.4006 or ERR2221227.contigs.RAST.CDS.3395) and (ERR2221227.contigs.RAST.CDS.705 or ERR2221227.contigs.RAST.CDS.4006 or ERR2221227.contigs.RAST.CDS.3395).

Genes: ERR2221227.contigs.RAST.CDS.3682, ERR2221227.contigs.RAST.CDS.3046, ERR2221227.contigs.RAST.CDS.1488, ERR2221227.contigs.RAST.CDS.1706, ERR2221227.contigs.RAST.CDS.1700, ERR2221227.contigs.RAST.CDS.1175, ERR2221227.contigs.RAST.CDS.3487, ERR2221227.contigs.RAST.CDS.3488, ERR2221227.contigs.RAST.CDS.1380, ERR2221227.contigs.RAST.CDS.2028, ERR2221227.contigs.RAST.CDS.1181, ERR2221227.contigs.RAST.CDS.752, ERR2221227.contigs.RAST.CDS.518, ERR2221227.contigs.RAST.CDS.4471, ERR2221227.contigs.RAST.CDS.2568, ERR2221227.contigs.RAST.CDS.705, ERR2221227.contigs.RAST.CDS.4006, ERR2221227.contigs.RAST.CDS.3395